Organism: Phyllostachys heterocycla
Source: PlantRegMap (part 4 of 4)
Method: promoter scan with the factor's binding motif, no further support

Genes with the motif in their promoter, continued:
PH01000180G0350 PH01001726G0330 PH01000017G0480 PH01000693G0660 PH01001918G0300 PH01000026G0350 PH01004434G0140 PH01001510G0470 PH01000713G0560 PH01000649G0510 PH01000070G1470 PH01001344G0170 PH01000824G0460 PH01000416G0270 PH01002669G0020 PH01000836G0530 PH01002867G0220 PH01001317G0150 PH01001300G0350 PH01003214G0100 PH01000237G1250 PH01000003G0810 PH01000003G3690 PH01000004G1130 PH01000438G0120
PH01003045G0020 PH01000017G0740 PH01000877G0160 PH01000688G0230 PH01000258G0070 PH01000104G1630 PH01001015G0260 PH01000259G0970 PH01000002G3290 PH01002223G0190 PH01001904G0200 PH01000110G0110 PH01000303G0900 PH01001271G0050 PH01000087G1730 PH01002028G0200 PH01000140G1390 PH01002699G0210 PH01260580G0010 PH01002652G0230 PH01000629G0170 PH01001569G0030 PH01002027G0390 PH01001266G0090 PH01000217G0050
PH01000898G0410 PH01003928G0080 PH01004972G0020 PH01003328G0110 PH01002858G0290 PH01002369G0040 PH01001309G0230 PH01000489G0200 PH01002449G0050 PH01000997G0160 PH01000050G0080 PH01000021G1200 PH01000000G2200 PH01002346G0200 PH01002663G0030 PH01000068G0120 PH01003619G0110 PH01000267G0680 PH01003925G0040 PH01000946G0220 PH01001060G0330 PH01003786G0150 PH01001392G0010 PH01005628G0100 PH01000994G0320
PH01004673G0060 PH01002495G0040 PH01000330G0920 PH01001416G0200 PH01000021G0680 PH01000264G0600 PH01000834G0790 PH01000029G1970 PH01001300G0540 PH01000283G0640 PH01000057G1170 PH01000259G0140 PH01001317G0220 PH01002242G0100 PH01001894G0020 PH01001798G0260 PH01000129G1000 PH01003401G0070 PH01000957G0600 PH01000185G1010 PH01000195G1010 PH01004286G0070 PH01001795G0370 PH01000134G1540 PH01000302G0950
PH01003464G0010 PH01001822G0210 PH01000727G0680 PH01006119G0040 PH01006543G0040 PH01000674G0560 PH01000891G0110 PH01000056G0980 PH01000032G1450 PH01004843G0030 PH01003264G0010 PH01000045G0890 PH01000813G0310 PH01003023G0190 PH01000031G0410 PH01000025G1600 PH01001210G0100 PH01001151G0370 PH01000003G4200 PH01003886G0160 PH01000839G0040 PH01000815G0250 PH01002526G0340 PH01001400G0040 PH01000641G0240
PH01000931G0590 PH01000572G0710 PH01000460G0100 PH01003949G0090 PH01000708G0230 PH01000402G0910 PH01000044G1890 PH01002601G0250 PH01000016G1050 PH01000524G0570 PH01000885G0080 PH01000735G0360 PH01000299G0150 PH01000064G0570 PH01004773G0070 PH01000317G0680 PH01000844G0290 PH01000684G0410 PH01000395G0560 PH01000313G1220 PH01000190G1150 PH01005066G0010 PH01000782G0580 PH01001937G0180 PH01003162G0260
PH01000016G0830 PH01000042G0880 PH01000143G0500 PH01002071G0310 PH01004390G0120 PH01004630G0050 PH01000026G0570 PH01001328G0600 PH01000510G0120 PH01000039G0640 PH01000363G1010 PH01000415G0530 PH01002744G0160 PH01001953G0100 PH01004823G0140 PH01004534G0100 PH01004123G0090 PH01010078G0020 PH01000638G0490 PH01001026G0090 PH01001963G0180 PH01004950G0010 PH01000023G2330 PH01005477G0050 PH01000437G0840
PH01000216G1200 PH01004090G0100 PH01001994G0060 PH01003273G0040 PH01000045G2120 PH01003799G0040 PH01005258G0020 PH01000121G0440 PH01000336G0590 PH01001260G0140 PH01002302G0230 PH01005771G0040 PH01004334G0050 PH01000438G0830 PH01000078G0450 PH01000071G0950 PH01002324G0320 PH01001329G0090 PH01001109G0380 PH01007294G0020 PH01000518G0030 PH01001275G0330 PH01005232G0020 PH01003495G0010 PH01000794G0030
PH01003057G0100 PH01001792G0100 PH01005784G0010 PH01000726G0540 PH01000483G0460 PH01001353G0060 PH01000204G0690 PH01000260G0380 PH01000081G1160 PH01000201G0970 PH01013201G0010 PH01000575G0620 PH01000546G0870 PH01001392G0200 PH01000158G0510 PH01000038G1530 PH01004524G0030 PH01001154G0310 PH01004084G0180 PH01002270G0040 PH01000087G1230 PH01000947G0270 PH01000545G0990 PH01000120G1060 PH01000219G0920
PH01000028G2440 PH01000262G0060 PH01003349G0010 PH01000913G0050 PH01003475G0030 PH01001849G0270 PH01000779G0280 PH01002224G0180 PH01000069G1480 PH01000278G0350 PH01000138G1240 PH01001810G0440 PH01003494G0130 PH01002442G0260 PH01002328G0150 PH01003525G0050 PH01000196G0050 PH01001936G0240 PH01004449G0070 PH01000548G0440 PH01015485G0020 PH01000133G0580 PH01004347G0010 PH01000549G0590 PH01002350G0170
PH01000875G0690 PH01000299G1220 PH01000008G2420 PH01001546G0080 PH01001585G0430 PH01003023G0010 PH01002584G0300 PH01002809G0280 PH01003148G0110 PH01001343G0230 PH01000426G0920 PH01002934G0210 PH01001351G0460 PH01001220G0200 PH01002082G0240 PH01000066G0660 PH01000028G0890 PH01001459G0050 PH01000548G0650 PH01000159G0050 PH01002414G0290 PH01000043G1290 PH01000235G0100 PH01001621G0390 PH01000788G0760
PH01000106G1040 PH01000652G0020 PH01000519G0700 PH01000033G1580 PH01001058G0440 PH01000457G0810 PH01000369G0400 PH01000778G0430 PH01002032G0210 PH01000176G0610 PH01000102G0720 PH01001215G0210 PH01002088G0090 PH01000677G0430 PH01007713G0010 PH01000448G0740 PH01002514G0170 PH01000248G0550 PH01002036G0220 PH01001937G0280 PH01000179G0720 PH01000154G0130 PH01007571G0010 PH01003810G0040 PH01000002G3270
PH01000636G0640 PH01000256G0260 PH01000026G2150 PH01001683G0200 PH01001528G0240 PH01004027G0110 PH01000843G0230 PH01003192G0120 PH01000065G0180 PH01000300G0160 PH01000513G0090 PH01001206G0640 PH01002872G0150 PH01000906G0020 PH01000878G0180 PH01000185G0700 PH01001783G0150 PH01000140G1080 PH01000029G1680 PH01000028G0530 PH01001797G0400 PH01000978G0300 PH01000008G0420 PH01003579G0150 PH01000907G0490
PH01000304G0760 PH01000133G1570 PH01002293G0220 PH01000003G0420 PH01001935G0270 PH01000745G0150 PH01001898G0090 PH01000290G0020 PH01001470G0030 PH01003417G0070 PH01000215G0120 PH01000417G1040 PH01000288G0990 PH01000356G0010 PH01001462G0220 PH01001339G0500 PH01000227G0430 PH01002317G0040 PH01004526G0170 PH01000487G0240 PH01005076G0040 PH01000612G0260 PH01000374G1150 PH01000895G0570 PH01001458G0140
PH01004063G0040 PH01000191G0100 PH01000303G0870 PH01001233G0110 PH01001580G0170 PH01000253G1030 PH01004034G0030 PH01000433G0700 PH01001417G0140 PH01001122G0490 PH01002532G0050 PH01001181G0090 PH01000726G0350 PH01000214G1110 PH01001327G0090 PH01000812G0630 PH01002020G0360 PH01001969G0040 PH01000017G2270 PH01003201G0040 PH01000826G0140 PH01000106G0400 PH01024134G0010 PH01001177G0570 PH01002844G0270
PH01008007G0010 PH01000192G0010 PH01006257G0020 PH01001083G0400 PH01002324G0300 PH01001528G0270 PH01000003G1780 PH01000282G1230 PH01000594G0210 PH01000306G1290 PH01000084G0740 PH01001391G0160 PH01000019G0920 PH01000791G0860 PH01000327G0710 PH01003102G0110 PH01001135G0080 PH01000791G0600 PH01000360G0190 PH01000773G0420 PH01000778G0440 PH01000060G1580 PH01000086G0840 PH01002972G0030 PH01003966G0040
PH01001579G0460 PH01000097G0710 PH01000822G0470 PH01000366G0640 PH01003334G0030 PH01000584G0080 PH01003545G0070 PH01000006G2340 PH01000265G0530 PH01000107G1480 PH01002165G0030 PH01000074G1730 PH01000246G0410 PH01000265G0330 PH01000427G0450 PH01000377G0960 PH01001737G0460 PH01002657G0310 PH01001818G0190 PH01000113G1370 PH01000218G1040 PH01000417G0040 PH01000084G0800 PH01002634G0120 PH01000871G0120
PH01003525G0010 PH01000251G0500 PH01002537G0070 PH01001800G0280 PH01000170G1350 PH01003254G0010 PH01001519G0090 PH01001041G0230 PH01000501G0350 PH01000385G0220 PH01000261G0840 PH01002711G0200 PH01006342G0060 PH01002956G0040 PH01001494G0320 PH01000193G1280 PH01006045G0050 PH01000057G1660 PH01001759G0240 PH01001580G0440 PH01000084G1930 PH01000091G1390 PH01001175G0130 PH01000029G1330 PH01001076G0500
PH01000848G0670 PH01000749G0280 PH01000633G0380 PH01000041G1140 PH01000558G0790 PH01000083G1500 PH01000127G0320 PH01002082G0290 PH01002728G0040 PH01001683G0170 PH01005309G0080 PH01001261G0410 PH01002584G0240 PH01001042G0320 PH01000836G0310 PH01000555G0340 PH01001452G0370 PH01001232G0560 PH01000979G0500 PH01001570G0340 PH01001383G0430 PH01002928G0170 PH01001274G0260 PH01001171G0150 PH01000122G0960
PH01004822G0050 PH01006039G0080 PH01000665G0470 PH01000296G0570 PH01002682G0330 PH01000617G0740 PH01000345G0300 PH01002971G0160 PH01000107G0200 PH01001469G0190 PH01000000G3890 PH01000047G0730 PH01000207G0520 PH01002446G0190 PH01002122G0230 PH01005113G0070 PH01000842G0630 PH01000274G0630 PH01000711G0020 PH01000680G0290 PH01000240G0310 PH01000829G0360 PH01000592G0750 PH01000050G2090 PH01000618G0170
PH01000246G0490 PH01000308G0710 PH01000948G0420 PH01000940G0470 PH01001487G0250 PH01000416G0920 PH01000027G1830 PH01000608G0540 PH01000882G0310 PH01003407G0050 PH01000890G0830 PH01001363G0400 PH01000732G0110 PH01000805G0480 PH01000750G0720 PH01003264G0190 PH01000000G2070 PH01002861G0210 PH01001487G0350 PH01003132G0080 PH01000092G0510 PH01000125G1510 PH01000915G0510 PH01000852G0760 PH01001144G0090
PH01000053G1830 PH01000277G0390 PH01001469G0480 PH01000402G0390 PH01000497G0620 PH01005090G0060 PH01000465G0820 PH01000016G0120 PH01001446G0150 PH01003659G0130 PH01006091G0020 PH01001693G0170 PH01000280G0310 PH01000181G0130 PH01001193G0160 PH01000339G1080 PH01000366G0050 PH01002283G0270 PH01000708G0620 PH01000729G0220 PH01000064G1250 PH01000725G0030 PH01001383G0070 PH01002203G0200 PH01000000G2220
PH01000872G0280 PH01005384G0040 PH01000083G1220 PH01001432G0420 PH01000466G0110 PH01006214G0030 PH01004612G0030 PH01000270G0760 PH01002157G0270 PH01004551G0080 PH01001788G0280 PH01000292G0840 PH01001269G0430 PH01000015G2060 PH01001117G0580 PH01000207G1210 PH01002667G0160 PH01002069G0340 PH01001692G0030 PH01005173G0070 PH01000617G0440 PH01001342G0460 PH01000165G1190 PH01001233G0460 PH01003755G0130
PH01000409G0370 PH01001117G0170 PH01000000G0910 PH01000140G0540 PH01005517G0020 PH01000026G0230 PH01001411G0080 PH01000361G0580 PH01003875G0030 PH01000068G1550 PH01000670G0270 PH01002236G0110 PH01000490G0980 PH01001558G0210 PH01002781G0220 PH01000265G1050 PH01000135G0290 PH01003154G0050 PH01001573G0270 PH01001536G0420 PH01000738G0280 PH01000286G0030 PH01000745G0410 PH01001050G0490 PH01001605G0030
PH01002433G0160 PH01002011G0430 PH01000026G1530 PH01002698G0140 PH01000549G0130 PH01003028G0250 PH01000083G0320 PH01001681G0150 PH01000105G1490 PH01003162G0080 PH01006177G0020 PH01000181G1540 PH01001463G0470 PH01000263G0760 PH01001046G0290 PH01000096G1720 PH01002238G0310 PH01000527G0930 PH01001167G0090 PH01004356G0100 PH01000594G0630 PH01000532G0700 PH01001162G0250 PH01000002G2660 PH01001814G0430
PH01000600G0350 PH01000059G0180 PH01004976G0090 PH01002705G0040 PH01000124G0020 PH01003267G0140 PH01001710G0190 PH01000895G0270 PH01000157G1300 PH01000013G0860 PH01000418G0700 PH01000553G0480 PH01001610G0500 PH01000747G0600 PH01000985G0360 PH01000111G1510 PH01002679G0230 PH01001362G0060 PH01001512G0430 PH01000972G0390 PH01001348G0370 PH01000025G1910 PH01003268G0030 PH01000838G0090 PH01000028G2640
PH01004795G0040 PH01000623G0490 PH01000832G0610 PH01003239G0190 PH01000021G0780 PH01000967G0490 PH01000014G1630 PH01000450G0540 PH01000070G2000 PH01000492G0690 PH01001067G0170 PH01005253G0070 PH01007373G0030 PH01000653G0760 PH01000853G0020 PH01000171G0650 PH01005812G0040 PH01001730G0270 PH01003376G0110 PH01000417G0910 PH01000465G0860 PH01000417G1130 PH01000673G0230 PH01001782G0180 PH01000551G0210
PH01001136G0170 PH01000086G1230 PH01000530G0880 PH01002124G0110 PH01001707G0440 PH01000284G0940 PH01001370G0050 PH01000921G0350 PH01000338G0780 PH01000716G0290 PH01000260G1270 PH01001078G0190 PH01000119G1300 PH01002561G0100 PH01000431G0920 PH01000819G0010 PH01000910G0650 PH01000064G1230 PH01000010G3030 PH01002161G0020 PH01001412G0020 PH01001371G0320 PH01001982G0340 PH01000041G0200 PH01000436G0350
PH01000110G0890 PH01000449G0040 PH01000855G0460 PH01000014G2120 PH01000264G0400 PH01002564G0070 PH01000068G1270 PH01000491G0120 PH01000287G1010 PH01002246G0240 PH01000090G1480 PH01004034G0130 PH01004272G0020 PH01000308G0750 PH01002636G0180 PH01000004G2830 PH01000254G1230 PH01000009G1450 PH01002434G0010 PH01000062G0750 PH01000934G0330 PH01001818G0080 PH01000819G0310 PH01002225G0150 PH01000666G0650
PH01003282G0180 PH01000917G0620 PH01003419G0070 PH01000065G0040 PH01002447G0330 PH01000003G0200 PH01001104G0450 PH01006257G0040 PH01001614G0080 PH01001907G0340 PH01000064G2010 PH01004010G0120 PH01000193G0150 PH01000133G0280 PH01000937G0140 PH01001016G0020 PH01000557G0280 PH01003087G0190 PH01002314G0370 PH01001731G0460 PH01005412G0060 PH01002673G0180 PH01000816G0510 PH01000078G0210 PH01000300G0400
PH01001131G0060 PH01002648G0180 PH01000819G0370 PH01002492G0180 PH01000667G0480 PH01000407G0280 PH01002035G0390 PH01000384G0590 PH01003169G0020 PH01000602G0100 PH01000815G0280 PH01000918G0270 PH01002703G0240 PH01001522G0190 PH01000881G0330 PH01007360G0020 PH01007343G0030 PH01001722G0060 PH01004818G0120 PH01001412G0300 PH01001478G0300 PH01000135G1390 PH01000498G0070 PH01002585G0060 PH01000882G0090
PH01003880G0140 PH01003553G0110 PH01002282G0360 PH01000119G1310 PH01000460G0740 PH01000021G0990 PH01001720G0330 PH01000050G0890 PH01001577G0390 PH01000086G1380 PH01004172G0070 PH01001149G0510 PH01002687G0240 PH01000004G1570 PH01001876G0360 PH01000356G1070 PH01001211G0120 PH01000098G1570 PH01000048G0850 PH01000699G0390 PH01001213G0380 PH01001631G0340 PH01000271G1240 PH01001166G0230 PH01003251G0010
PH01001995G0100 PH01000973G0400 PH01002541G0030 PH01000878G0170 PH01000134G1030 PH01001737G0050 PH01000018G2350 PH01000749G0570 PH01000141G1140 PH01003277G0010 PH01005352G0040 PH01000778G0550 PH01000327G0660 PH01000155G0570 PH01005285G0040 PH01003184G0070 PH01000352G0150 PH01001866G0300 PH01004933G0040 PH01004749G0080 PH01002701G0030 PH01000526G0260 PH01001155G0170 PH01004247G0090 PH01000231G0990
PH01000078G1720 PH01001896G0220 PH01002322G0270 PH01001293G0060 PH01002318G0360 PH01001745G0110 PH01001606G0250 PH01274419G0010 PH01000025G2120 PH01001931G0060 PH01000480G0260 PH01002736G0170 PH01000166G1280 PH01001808G0280 PH01001699G0340 PH01000430G0540 PH01000149G0560 PH01001478G0490 PH01003426G0030 PH01006272G0040 PH01002156G0110 PH01000290G0860 PH01000450G0290 PH01002171G0210 PH01000177G1220
PH01003964G0140 PH01002193G0410 PH01001996G0050 PH01002962G0040 PH01000303G1150 PH01002627G0250 PH01001621G0310 PH01000091G1010 PH01000298G0040 PH01001516G0170 PH01002890G0170 PH01001656G0300 PH01001394G0300 PH01001859G0270 PH01001360G0130 PH01000075G0480 PH01002460G0150 PH01002245G0200 PH01001853G0340 PH01001938G0260 PH01000047G0140 PH01001422G0240 PH01002457G0150 PH01002441G0060 PH01003312G0210
PH01000404G0240 PH01002506G0140 PH01004923G0080 PH01000538G0680 PH01003769G0010 PH01001578G0450 PH01000986G0070 PH01001112G0050 PH01000030G1730 PH01001214G0380 PH01001088G0110 PH01002557G0330 PH01003192G0220 PH01000605G0550 PH01000164G0060 PH01001870G0250 PH01000933G0470 PH01086705G0010 PH01000410G0040 PH01000056G1680 PH01002711G0300 PH01000376G0730 PH01000895G0410 PH01000271G0220 PH01006934G0040
PH01000199G0530 PH01001222G0340 PH01000131G0280 PH01000937G0050 PH01000022G0780 PH01003099G0050 PH01000609G0140 PH01006562G0020 PH01000471G0120 PH01000098G1600 PH01001214G0070 PH01000025G1810 PH01000232G0190 PH01001343G0160 PH01000058G1370 PH01000212G0130 PH01003109G0020 PH01000828G0320 PH01000680G0070 PH01000366G0610 PH01001111G0270 PH01002773G0050 PH01003803G0160 PH01000063G0140 PH01002078G0040
PH01003853G0030 PH01006483G0010 PH01002203G0090 PH01002032G0070 PH01000361G0770 PH01000441G0480 PH01000810G0780 PH01000183G0650 PH01004811G0070 PH01001811G0180 PH01000006G1670 PH01003585G0130 PH01002263G0370 PH01000073G0330 PH01000120G1380 PH01001398G0270 PH01001042G0270 PH01000585G0470 PH01002307G0150 PH01001417G0480 PH01002521G0060 PH01000108G0140 PH01002173G0310 PH01003619G0120 PH01000141G0190
PH01000356G1080 PH01004045G0180 PH01000581G0810 PH01001458G0040 PH01002699G0150 PH01001360G0270 PH01000453G0440 PH01001137G0180 PH01004654G0090 PH01000300G0530 PH01000581G0310 PH01000138G0430 PH01000856G0430 PH01002232G0080 PH01002033G0280 PH01000535G0790 PH01005853G0060 PH01000543G0180 PH01000302G1030 PH01003239G0270 PH01003693G0060 PH01000160G0440 PH01000300G0800 PH01002998G0320 PH01000011G1970
PH01002313G0050 PH01002656G0170 PH01000740G0670 PH01000362G0280 PH01000287G1110 PH01000054G0310 PH01001104G0540 PH01001857G0220 PH01003894G0090 PH01000299G0840 PH01109541G0010 PH01000246G0860 PH01002146G0210 PH01000158G1240 PH01000533G0580 PH01000818G0740 PH01000010G1130 PH01000078G0520 PH01000669G0710 PH01000005G2020 PH01000049G1700 PH01007442G0040 PH01000358G0390 PH01000289G0910 PH01001035G0130
PH01001126G0450 PH01000819G0640 PH01001808G0170 PH01001915G0220 PH01000456G0450 PH01001491G0060 PH01000265G1120 PH01001582G0380 PH01004676G0030 PH01000414G0110 PH01000285G0860 PH01000294G0750 PH01000943G0720 PH01000547G0140 PH01000064G1930 PH01005591G0050 PH01001624G0150 PH01000094G1140 PH01000570G0110 PH01000309G0740 PH01000286G0120 PH01000164G0070 PH01000836G0090 PH01000043G0380 PH01001222G0530
PH01001777G0290 PH01000254G0180 PH01001622G0430 PH01000020G0260 PH01000218G1420 PH01000845G0610 PH01001410G0460 PH01002353G0060 PH01000006G3200 PH01003849G0120 PH01001101G0120 PH01001740G0220 PH01000670G0070 PH01002303G0300 PH01000033G0840 PH01001108G0190 PH01003856G0060 PH01000037G0430 PH01001214G0460 PH01000944G0100 PH01001930G0090 PH01000102G0750 PH01000099G1290 PH01000054G1900 PH01000130G1030
PH01000084G0070 PH01001865G0320 PH01003848G0120 PH01000921G0090 PH01004361G0020 PH01002058G0290 PH01004218G0110 PH01000214G1190 PH01000982G0350 PH01000041G0180 PH01003018G0150 PH01001411G0320 PH01004290G0020 PH01001336G0150 PH01002570G0180 PH01000032G0710 PH01000180G1010 PH01000161G0340 PH01001094G0480 PH01000511G0740 PH01000598G0080 PH01002823G0110 PH01000773G0410 PH01000006G0350 PH01003102G0090
PH01000171G1050 PH01000390G0810 PH01000098G0880 PH01000747G0440 PH01005943G0040 PH01007546G0020 PH01008377G0020 PH01001129G0570 PH01002755G0220 PH01000850G0060 PH01002998G0240 PH01000081G1620 PH01000669G0540 PH01000475G0490 PH01001608G0440 PH01000268G0950 PH01002035G0220 PH01000228G0820 PH01002500G0060 PH01000035G0280 PH01000647G0230 PH01000084G1400 PH01000521G0650 PH01001674G0390 PH01001538G0090
PH01001035G0550 PH01002348G0040 PH01000656G0690 PH01000002G0340 PH01001163G0190 PH01000143G1410 PH01000471G0800 PH01000111G0850 PH01002015G0040 PH01000976G0450 PH01001562G0480 PH01000231G0020 PH01000149G0350 PH01000267G0630 PH01000102G1210 PH01000978G0280 PH01000783G0380 PH01000835G0190 PH01005081G0030 PH01000464G0270 PH01001222G0560 PH01000428G0330 PH01002356G0150 PH01000056G0470 PH01000339G0970
PH01002201G0080 PH01000742G0600 PH01001720G0150 PH01001667G0110 PH01000134G1300 PH01000162G0450 PH01001799G0410 PH01000050G1140 PH01001141G0250 PH01002791G0090 PH01000045G0900 PH01000985G0260 PH01004547G0040 PH01001195G0450 PH01000543G0410 PH01003451G0240 PH01003715G0160 PH01005436G0050 PH01000158G0110 PH01001515G0320 PH01002164G0250 PH01001283G0270 PH01001389G0560 PH01000129G1260 PH01001117G0120
PH01003126G0120 PH01001506G0290 PH01000304G0180 PH01002772G0250 PH01000356G1090 PH01000264G0120 PH01001450G0410 PH01001101G0160 PH01000020G0120 PH01001064G0110 PH01001940G0150 PH01001778G0300 PH01000810G0580 PH01001994G0140 PH01005264G0050 PH01000430G0520 PH01000421G0640 PH01002874G0100 PH01001218G0060 PH01000458G0730 PH01000186G1080 PH01000078G0680 PH01000209G1090 PH01001855G0080 PH01001730G0080
PH01002623G0240 PH01000302G0440 PH01000140G1330 PH01000152G0660 PH01000328G0290 PH01000269G0340 PH01001094G0540 PH01002021G0060 PH01000775G0600 PH01000170G1220 PH01004874G0030 PH01000187G0940 PH01000737G0660 PH01003240G0050 PH01003742G0020 PH01000018G1920 PH01000726G0240 PH01000402G0010 PH01000844G0600 PH01004173G0100 PH01001546G0150 PH01000287G0700 PH01000728G0320 PH01001064G0620 PH01000004G1750
PH01000461G0550 PH01000434G0750 PH01001247G0550 PH01000292G1300 PH01000133G1150 PH01000032G1860 PH01000006G3570 PH01000648G0550 PH01001002G0190 PH01000265G0370 PH01004270G0050 PH01000094G0860 PH01004233G0150 PH01000113G0130 PH01002820G0100 PH01004020G0070 PH01002170G0290 PH01000466G0960 PH01000368G0910 PH01004717G0040 PH01006712G0010 PH01000442G0300 PH01001515G0160 PH01000275G0520 PH01000877G0310
PH01000605G0490 PH01001302G0050 PH01001492G0110 PH01000185G0380 PH01003832G0110 PH01004439G0140 PH01000710G0110 PH01003083G0090 PH01004884G0060 PH01000320G0960 PH01007776G0010 PH01002600G0150 PH01000207G0500 PH01002016G0130 PH01000154G1480 PH01000426G0070 PH01003781G0010 PH01000040G0970 PH01002278G0350 PH01004956G0070 PH01000117G0310 PH01000368G0970 PH01005147G0030 PH01205692G0010 PH01001747G0380
PH01002362G0250 PH01000326G0320 PH01000543G0160 PH01000287G1090 PH01000827G0330 PH01002199G0150 PH01003771G0070 PH01002440G0140 PH01000631G0580 PH01002495G0170 PH01001504G0170 PH01001049G0510 PH01002027G0070 PH01005123G0100 PH01002295G0130 PH01000006G2190 PH01002056G0260 PH01000053G1590 PH01001811G0050 PH01013782G0010 PH01001730G0150 PH01000330G0880 PH01000852G0380 PH01000176G0920 PH01134899G0010
PH01003069G0150 PH01001961G0060 PH01002677G0180 PH01000207G0690 PH01002251G0150 PH01001051G0600 PH01000555G0130 PH01002530G0270 PH01000985G0130 PH01002195G0050 PH01000677G0490 PH01002073G0270 PH01003005G0260 PH01000546G0810 PH01000466G0080 PH01000562G0620 PH01004459G0060 PH01006498G0040 PH01001958G0130 PH01001042G0030 PH01004739G0030 PH01000736G0120 PH01003207G0210 PH01001028G0120 PH01001001G0360
PH01001054G0400 PH01000437G0700 PH01001544G0020 PH01001683G0080 PH01002755G0250 PH01002204G0020 PH01000164G0660 PH01000035G0690 PH01000387G0170 PH01003181G0080 PH01000246G0580 PH01002108G0230 PH01000710G0830 PH01000005G3710 PH01002879G0140 PH01001799G0100 PH01000373G0550 PH01000017G2260 PH01000299G0590 PH01000105G1200 PH01002396G0100 PH01002202G0190 PH01004053G0220 PH01001170G0300 PH01000048G0270
PH01001935G0170 PH01000401G0650 PH01004348G0070 PH01000311G0640 PH01000316G0060 PH01000429G0990 PH01002612G0080 PH01000321G0930 PH01002852G0080 PH01000018G0380 PH01000433G0070 PH01000885G0070 PH01000003G2650 PH01000197G1210 PH01000369G0610 PH01000997G0500 PH01000113G1280 PH01000002G1270 PH01000165G0370 PH01000076G1060 PH01003480G0280 PH01000537G0800 PH01002617G0100 PH01000141G0660 PH01001412G0460
PH01000046G1870 PH01002917G0120 PH01000000G0670 PH01000024G1030 PH01000899G0110 PH01003328G0070 PH01000080G0740 PH01001639G0230 PH01000397G0680 PH01001988G0060 PH01003273G0050 PH01001537G0250 PH01001673G0230 PH01006728G0030 PH01000477G0530 PH01002763G0340 PH01001955G0160 PH01004114G0010 PH01003021G0060 PH01004567G0060 PH01001340G0500 PH01000087G1820 PH01002030G0340 PH01000047G0840 PH01000026G1980
PH01073698G0010 PH01000332G0410 PH01002872G0250 PH01007498G0040 PH01000019G1900 PH01000289G0810 PH01001710G0380 PH01000140G1010 PH01000155G1460 PH01001415G0110 PH01001659G0140 PH01000112G0890 PH01001233G0370 PH01002421G0310 PH01005189G0110 PH01002449G0230 PH01000602G0260 PH01002919G0090 PH01000524G0430 PH01000902G0330 PH01000093G0050 PH01000098G0020 PH01000955G0570 PH01003143G0100 PH01000233G0290
PH01003859G0110 PH01000746G0560 PH01000303G0880 PH01000352G0100 PH01000617G0170 PH01000071G1570 PH01005158G0070 PH01001240G0390 PH01001154G0260 PH01000323G0980 PH01000856G0550 PH01000540G0240 PH01000000G4870 PH01002791G0200 PH01001336G0160 PH01000980G0570 PH01000775G0830 PH01000744G0730 PH01000070G1180 PH01001799G0110 PH01002216G0160 PH01000835G0100 PH01000378G0940 PH01003928G0070 PH01001350G0210
PH01000258G0330 PH01000005G0290 PH01004631G0010 PH01000235G0910 PH01000041G0290 PH01000392G0500 PH01002830G0170 PH01000299G0430 PH01001803G0260 PH01003857G0120 PH01000181G0280 PH01001355G0430 PH01004628G0080 PH01000000G5980 PH01000553G0160 PH01000007G3680 PH01000338G0020 PH01002911G0180 PH01001099G0310 PH01000121G1340 PH01001288G0190 PH01000985G0330 PH01000140G0680 PH01001774G0060 PH01000404G0440
PH01001459G0120 PH01000699G0610 PH01000108G0110 PH01003244G0020 PH01000596G0240 PH01000176G1140 PH01001846G0020 PH01000932G0110 PH01000029G2180 PH01003235G0090 PH01001800G0090 PH01000506G0320 PH01000523G0810 PH01000110G0940 PH01002255G0390 PH01001705G0320 PH01000010G3140 PH01000049G0260 PH01000061G0680 PH01000040G0890 PH01000122G1280 PH01002643G0080 PH01001066G0390 PH01000289G1210 PH01002222G0060
PH01002321G0340 PH01000836G0140 PH01000520G0460 PH01001274G0310 PH01000600G0200 PH01000025G0860 PH01000949G0540 PH01000558G0410 PH01000015G0650 PH01004855G0070 PH01003567G0150 PH01001498G0060 PH01001026G0730 PH01001099G0640 PH01000010G0610 PH01000511G0080 PH01002017G0380 PH01000513G0120 PH01000190G0370 PH01000032G0890 PH01002130G0210 PH01000276G0120 PH01000090G0680 PH01001391G0440 PH01000039G0180
PH01000320G0640 PH01001416G0180 PH01000077G1720 PH01001837G0230 PH01000204G1120 PH01000323G1150 PH01000271G0960 PH01002447G0160 PH01001224G0490 PH01000130G0290 PH01000191G0980 PH01001584G0030 PH01002517G0200 PH01000966G0120 PH01000395G0460 PH01000019G1410 PH01001678G0190 PH01002850G0170 PH01000164G0510 PH01004280G0050 PH01001576G0510 PH01001552G0320 PH01001586G0390 PH01001411G0200 PH01004147G0020
PH01002777G0070 PH01000895G0110 PH01001784G0130 PH01000507G0250 PH01000035G1070 PH01001722G0070 PH01000387G0730 PH01000217G0090 PH01002176G0120 PH01000234G1210 PH01003362G0160 PH01001011G0480 PH01004504G0040 PH01000731G0390 PH01000717G0030 PH01002246G0050 PH01000051G1910 PH01000604G0230 PH01000105G1210 PH01001600G0390

Regulon: PH01000759G0450 targets
